Organism: Arabidopsis thaliana
Source: MapMan bin assignment (MapMan store resource 532)

Genes assigned to this bin (1):
- AT1G06590 (anaphase-promoting complex subunit)

MapMan bin: Cell division > cell cycle organisation > metaphase to anaphase transition > Anaphase-Promoting Complex/Cyclosome (APC/C)-dependent ubiquitination > APC/C E3 ubiquitin protein ligase complex > platform subcomplex > component APC5
Identifier: 13.2.4.1.1.1.3
Parent bin: Cell division > cell cycle organisation > metaphase to anaphase transition > Anaphase-Promoting Complex/Cyclosome (APC/C)-dependent ubiquitination > APC/C E3 ubiquitin protein ligase complex > platform subcomplex
